Organism: Rattus norvegicus (translated from human by orthology)
Evidence: text mining, prediction, high-throughput screens or automatic expansion of pathway diagrams; not curated as such by hand

Text-mined or predicted regulation:
1. Transcription factors without a cited paper, each regulates transcription of [this gene product]: A0A8I5ZMQ8, A6IHU9, Gata3 [PAZAR, DoRothEA confidence D]; Max, Nrf1 [ENCODE-proximal]

Target: Skic3
Identifier: D3ZL50